Organism: Coffea canephora
Source: MapMan bin assignment (PLAZA 5.0)

Genes assigned to this bin (2):
- Cc07_g15210
- Cc07_g15220

MapMan bin: Solute transport > carrier-mediated transport > DMT superfamily > NST-TPT group > nucleotide sugar transporter (ROCK)
Identifier: 24.2.1.1.9
Parent bin: Solute transport > carrier-mediated transport > DMT superfamily > NST-TPT group
